IMP biosynthesis via de novo pathway in Propioniciclava flava

Class: Purine metabolism. Proteins placed by automatic annotation (unreviewed entries).

Sub-pathway: IMP from 5-formamido-1-(5-phospho-D-ribosyl)imidazole-4-carboxamide
Step 1 of 1: IMP cyclohydrolase (EC 3.5.4.10); phosphoribosylaminoimidazolecarboxamide formyltransferase (EC 2.1.2.3). Genes: purH (C1706_08510, A0A4Q2EF00)
  IMP + H2O = 5-formamido-1-(5-phospho-D-ribosyl)imidazole-4-carboxamide [RHEA:18445]
  (6R)-10-formyltetrahydrofolate + 5-amino-1-(5-phospho-beta-D-ribosyl)imidazole-4-carboxamide = 5-formamido-1-(5-phospho-D-ribosyl)imidazole-4-carboxamide + (6S)-5,6,7,8-tetrahydrofolate [RHEA:22192]

Sub-pathway: N(1)-(5-phospho-D-ribosyl)glycinamide from 5-phospho-alpha-D-ribose 1-diphosphate
Step 1 of 2: amidophosphoribosyltransferase (EC 2.4.2.14). Genes: purF (C1706_12595, A0A4Q2EDR7)
  5-phospho-beta-D-ribosylamine + L-glutamate + diphosphate = 5-phospho-alpha-D-ribose 1-diphosphate + L-glutamine + H2O [RHEA:14905]
Step 2 of 2: phosphoribosylamine--glycine ligase (EC 6.3.4.13). Genes: purD (C1706_12715, A0A4Q2EHL2)
  5-phospho-beta-D-ribosylamine + glycine + ATP = N(1)-(5-phospho-beta-D-ribosyl)glycinamide + ADP + phosphate + H(+) [RHEA:17453]

Sub-pathway: N(2)-formyl-N(1)-(5-phospho-D-ribosyl)glycinamide from N(1)-(5-phospho-D-ribosyl)glycinamide (10-formyl THF route)
Step 1 of 1: phosphoribosylglycinamide formyltransferase 1 (EC 2.1.2.2). Genes: purN (C1706_08505, A0A4Q2EHD4)
  N(1)-(5-phospho-beta-D-ribosyl)glycinamide + (6R)-10-formyltetrahydrofolate = N(2)-formyl-N(1)-(5-phospho-beta-D-ribosyl)glycinamide + (6S)-5,6,7,8-tetrahydrofolate + H(+) [RHEA:15053]

Sub-pathway: 5-amino-1-(5-phospho-D-ribosyl)imidazole from N(2)-formyl-N(1)-(5-phospho-D-ribosyl)glycinamide
Step 1 of 2: phosphoribosylformylglycinamidine synthase (EC 6.3.5.3). Genes: purS (C1706_12635, A0A4Q2ED20), purL (C1706_12605, A0A4Q2EDS0)
  N(2)-formyl-N(1)-(5-phospho-beta-D-ribosyl)glycinamide + L-glutamine + ATP + H2O = 2-formamido-N(1)-(5-O-phospho-beta-D-ribosyl)acetamidine + L-glutamate + ADP + phosphate + H(+) [RHEA:17129]
Step 1 of 2: phosphoribosylformylglycinamidine synthase (EC 6.3.5.3); glutaminase (EC 3.5.1.2). Genes: purQ (C1706_12630, A0A4Q2EFB5)
  N(2)-formyl-N(1)-(5-phospho-beta-D-ribosyl)glycinamide + L-glutamine + ATP + H2O = 2-formamido-N(1)-(5-O-phospho-beta-D-ribosyl)acetamidine + L-glutamate + ADP + phosphate + H(+) [RHEA:17129]
  L-glutamine + H2O = L-glutamate + NH4(+) [RHEA:15889]
Step 2 of 2: phosphoribosylformylglycinamidine cyclo-ligase (EC 6.3.3.1). Genes: purM (C1706_12590, A0A4V1Q745)
  2-formamido-N(1)-(5-O-phospho-beta-D-ribosyl)acetamidine + ATP = 5-amino-1-(5-phospho-beta-D-ribosyl)imidazole + ADP + phosphate + H(+) [RHEA:23032]

Sub-pathway: 5-amino-1-(5-phospho-D-ribosyl)imidazole-4-carboxylate from 5-amino-1-(5-phospho-D-ribosyl)imidazole (N5-CAIR route)
Step 1 of 2: 5-(carboxyamino)imidazole ribonucleotide synthase (EC 6.3.4.18). Genes: purK (C1706_09805, A0A4Q2EHU7)
  5-amino-1-(5-phospho-beta-D-ribosyl)imidazole + hydrogencarbonate + ATP = 5-carboxyamino-1-(5-phospho-D-ribosyl)imidazole + ADP + phosphate + 2 H(+) [RHEA:19317]
Step 2 of 2: 5-(carboxyamino)imidazole ribonucleotide mutase (EC 5.4.99.18). Genes: purE (C1706_09800, A0A4Q2EIS2)
  5-carboxyamino-1-(5-phospho-D-ribosyl)imidazole + H(+) = 5-amino-1-(5-phospho-D-ribosyl)imidazole-4-carboxylate [RHEA:13193]

Sub-pathway: 5-amino-1-(5-phospho-D-ribosyl)imidazole-4-carboxamide from 5-amino-1-(5-phospho-D-ribosyl)imidazole-4-carboxylate
Step 1 of 2: phosphoribosylaminoimidazolesuccinocarboxamide synthase (EC 6.3.2.6). Genes: purC (C1706_12640, A0A4V1Q746)
  5-amino-1-(5-phospho-D-ribosyl)imidazole-4-carboxylate + L-aspartate + ATP = (2S)-2-[5-amino-1-(5-phospho-beta-D-ribosyl)imidazole-4-carboxamido]succinate + ADP + phosphate + 2 H(+) [RHEA:22628]
Step 2 of 2: adenylosuccinate lyase (EC 4.3.2.2). Genes: C1706_12685 (A0A4Q2EFD1)
  N(6)-(1,2-dicarboxyethyl)-AMP = fumarate + AMP [RHEA:16853]
  (2S)-2-[5-amino-1-(5-phospho-beta-D-ribosyl)imidazole-4-carboxamido]succinate = 5-amino-1-(5-phospho-beta-D-ribosyl)imidazole-4-carboxamide + fumarate [RHEA:23920]

Sub-pathway: formate from 10-formyl-5,6,7,8-tetrahydrofolate
Step 1 of 1: formyltetrahydrofolate deformylase (EC 3.5.1.10). Genes: purU (C1706_08570, A0A4Q2EF10)
  (6R)-10-formyltetrahydrofolate + H2O = (6S)-5,6,7,8-tetrahydrofolate + formate + H(+) [RHEA:19833]
